AGORA2 Citrobacter koseri ATCC BAA 895, a genome-scale metabolic model of Citrobacter koseri ATCC BAA 895: subsystems with one or two reactions

Aminobenzoate degradation
- 4-nitrophenyl phosphate(2-) + H2O => H+ + phosphate + 4-Hydroxynitrobenzene, p-Nitrophenol in the cytosol. 4-Nitrophenyl phosphate phosphohydrolase (EC 3.1.3.1, 3.1.3.2, 3.1.3.41), encoded by 6666666.58943.peg.2403.

Beta-alanine metabolism
- 4-Aminobutanal + H2O + NAD+ => 4-Aminobutanoate + 2 H+ + NADH in the cytosol. Aminobutyraldehyde Dehydrogenase (EC 1.2.1.-, 1.2.1.19, 1.2.1.3), encoded by 6666666.58943.peg.1279.
- L-aspartate + H+ => beta-alanine + CO2 in the cytosol. Aspartate 1-Decarboxylase (EC 4.1.1.11, 4.1.1.15), encoded by 290338.8.2707.peg.

C5-branched dibasic acid metabolism
- (S)-Citramalate => Acetate + Pyruvate in the cytosol. Citramalate lyase, no gene assigned.

Benzoate degradation
- 2-Carboxy-2,5-dihydro-5-oxofuran-2-acetate + H+ => 5-Oxo-4,5-dihydrofuran-2-acetate + CO2 in the cytosol. 4-carboxymuconolactone decarboxylase (EC 4.1.1.44), encoded by 6666666.58943.peg.2630.

Biosynthesis of siderophore group nonribosomal peptides
- H2O + Isochorismate => 2,3-Dihydro-2,3-dihydroxybenzoate + Pyruvate in the cytosol. isochorismatase (EC 3.3.2.1), encoded by 6666666.58943.peg.2200.
- 2,3-Dihydro-2,3-dihydroxybenzoate + NAD+ <=> 2,3-Dihydroxybenzoate + H+ + NADH in the cytosol. 2,3-dihydro-2,3-dihydroxybenzoate dehydrogenase (EC 1.3.1.28), encoded by 6666666.58943.peg.2199.

Nucleotide sugar metabolism
- dTTP + D-Glucose 1-phosphate + H+ => dTDP-glucose(2-) + Diphosphate in the cytosol. Glucose-1-Phosphate Thymidylyltransferase (EC 2.7.7.24), encoded by 6666666.58943.peg.112.
- dTDP-glucose(2-) => dTDP-4-dehydro-6-deoxy-alpha-D-glucose(2-) + H2O in the cytosol. DTDPglucose 4, 6-Dehydratase (EC 4.2.1.46), encoded by 6666666.58943.peg.111.

Heparan sulfate degradation
- H2O + Lactulose => D-Fructose + D-Galactose in the cytosol. B-galactosidase (Lactulose), encoded by 290338.8.2363_12.peg.

tRNA Charging
- L-Glutamyl-tRNA(Glu) + H+ + NADPH => L-Glutamate 1-semialdehyde + NADP+ + tRNA (Glu) in the cytosol. glutamyl-tRNA reductase (EC 1.2.1.70), encoded by 6666666.58943.peg.1110.
- ATP + L-glutamate + tRNA (Glu) => AMP + L-Glutamyl-tRNA(Glu) + Diphosphate in the cytosol. Glutamyl-tRNA synthetase (EC 6.1.1.17), encoded by 6666666.58943.peg.340.

Miscellaneous
- CO2 + H2O <=> H+ + Bicarbonate in the cytosol. Carboxylic Acid Dissociation (EC 4.2.1.1), encoded by 6666666.58943.peg.2800 or 6666666.58943.peg.4021.

Selenoamino acid metabolism
- H2O + selenomethionine <=> 2-Oxobutanoate + Methaneselenol + Ammonium in the cytosol. Cystathionine Gamma-Lyase (EC 4.4.1.1), encoded by 290338.8.1433.peg.
- ATP + H2O + Selenide => AMP + phosphate + Selenophosphate in the cytosol. Selenophosphate Synthase (EC 2.7.9.3), encoded by 6666666.58943.peg.1549.

Squalene and cholesterol synthesis
- Isopentenyl diphosphate <=> Dimethylallyl diphosphate in the cytosol. Isopentenyl-Diphosphate D-Isomerase (EC 5.3.3.2), encoded by 6666666.58943.peg.3655.

Oxidative phosphorylation
- H2O + Diphosphate => H+ + 2 phosphate in the cytosol. Inorganic Diphosphatase (EC 3.6.1.1), encoded by 6666666.58943.peg.1261 or 6666666.58943.peg.3110.

Lipoate metabolism
- ATP + Lipoate <=> lipoyl-AMP(1-) + Diphosphate in the cytosol. RE1944 (EC 2.3.1.65), encoded by 6666666.58943.peg.2941 or 6666666.58943.peg.2942.

Naphthalene degradation
- Naphthyl-2-methyl-succinic acid + Succinyl-CoA <=> Naphthyl-2-methyl-succinyl-CoA + Succinate in the cytosol. Acetyl-CoA:acetoacetyl-CoA transferase, alpha subunit (EC 2.8.3.8) (EC 2.8.3.-), encoded by 6666666.58943.peg.483 and 6666666.58943.peg.484.